Organism: Populus trichocarpa
Source: PlantGSEA

Genes (1):
Potri.007G077100

Set: KEGG_UBIQUITIN_CARBOXYL-TERMINAL_HYDROLASE_30
ubiquitin carboxyl-terminal hydrolase 30
